Enzyme classification > EC_2 transferases > EC_2.4 glycosyltransferase
Setaria italica, MapMan bin assignment (PLAZA 5.0)

Identifier: 50.2.4
Parent bin: Enzyme classification > EC_2 transferases

Genes assigned to this bin (253):
Seita.1G021300, Seita.5G309200, Seita.5G229900, Seita.7G031700, Seita.5G239500, Seita.1G041700, Seita.5G308400, Seita.5G305600, Seita.1G017200, Seita.7G173500, Seita.2G197200, Seita.3G367800, Seita.4G246400, Seita.5G318400, Seita.6G170800, Seita.3G287800, Seita.9G086400, Seita.1G089800, Seita.2G093100, Seita.2G093400, Seita.3G171200, Seita.9G132400, Seita.2G008400, Seita.8G134800, Seita.9G029500,
Seita.2G222400, Seita.1G318100, Seita.5G308900, Seita.6G073000, Seita.2G318200, Seita.1G282700, Seita.8G196000, Seita.2G324700, Seita.2G192900, Seita.9G125900, Seita.4G104900, Seita.9G389900, Seita.3G189600, Seita.8G195800, Seita.4G121900, Seita.3G190000, Seita.3G372400, Seita.2G094600, Seita.4G227100, Seita.7G227300, Seita.1G325500, Seita.1G041900, Seita.3G190100, Seita.7G172100, Seita.1G204400,
Seita.6G016900, Seita.6G015300, Seita.7G319100, Seita.6G015500, Seita.6G166700, Seita.8G066200, Seita.7G159300, Seita.9G131300, Seita.9G086900, Seita.1G124800, Seita.1G149600, Seita.2G033400, Seita.3G243400, Seita.2G276400, Seita.2G275600, Seita.4G082400, Seita.9G085900, Seita.4G120200, Seita.4G045300, Seita.1G057100, Seita.5G127500, Seita.8G154000, Seita.4G162400, Seita.5G309500, Seita.5G352500,
Seita.9G525200, Seita.2G093000, Seita.8G196200, Seita.5G124200, Seita.8G091600, Seita.2G324600, Seita.9G474800, Seita.6G015200, Seita.1G101400, Seita.3G155100, Seita.9G126100, Seita.6G144600, Seita.1G125500, Seita.2G324400, Seita.2G092700, Seita.7G038200, Seita.2G276000, Seita.2G092900, Seita.9G308000, Seita.2G161200, Seita.4G246200, Seita.9G542000, Seita.9G409500, Seita.2G394900, Seita.2G093200,
Seita.3G170900, Seita.1G208100, Seita.9G360600, Seita.7G171800, Seita.7G227400, Seita.2G351100, Seita.4G082500, Seita.7G171900, Seita.1G021000, Seita.3G171300, Seita.9G493900, Seita.7G038300, Seita.1G125700, Seita.7G177000, Seita.9G086700, Seita.9G005800, Seita.1G110000, Seita.6G016800, Seita.8G192500, Seita.4G045200, Seita.5G230000, Seita.1G124900, Seita.9G111800, Seita.5G312100, Seita.5G274700,
Seita.5G352600, Seita.2G050100, Seita.9G086000, Seita.9G163100, Seita.2G275500, Seita.2G107600, Seita.2G276300, Seita.8G175200, Seita.4G082100, Seita.4G177600, Seita.2G007300, Seita.6G101400, Seita.9G086800, Seita.3G189800, Seita.8G192600, Seita.9G095800, Seita.2G076000, Seita.5G308500, Seita.2G324800, Seita.2G092400, Seita.2G324300, Seita.3G170800, Seita.2G427700, Seita.5G392600, Seita.2G102800,
Seita.9G087000, Seita.4G226900, Seita.9G126000, Seita.4G228200, Seita.8G203200, Seita.2G076300, Seita.7G050800, Seita.9G086200, Seita.2G317900, Seita.9G029400, Seita.2G276500, Seita.2G275800, Seita.2G192600, Seita.7G250500, Seita.6G014100, Seita.1G208400, Seita.7G119000, Seita.5G309000, Seita.1G041500, Seita.1G325700, Seita.8G238300, Seita.8G196100, Seita.3G077100, Seita.2G093600, Seita.6G014200,
Seita.4G160800, Seita.2G179400, Seita.2G102600, Seita.1G162400, Seita.J028200, Seita.6G098700, Seita.5G308100, Seita.3G287700, Seita.1G041600, Seita.7G038000, Seita.5G308800, Seita.8G142000, Seita.4G246100, Seita.9G047900, Seita.3G189900, Seita.9G484900, Seita.2G356400, Seita.7G172200, Seita.5G124300, Seita.9G029300, Seita.4G090900, Seita.9G163000, Seita.1G125000, Seita.1G214300, Seita.9G269600,
Seita.1G325600, Seita.5G230100, Seita.1G042000, Seita.2G324200, Seita.8G091300, Seita.5G309100, Seita.4G121700, Seita.2G351000, Seita.7G066700, Seita.1G021100, Seita.9G236900, Seita.2G197800, Seita.9G086500, Seita.7G227600, Seita.9G296300, Seita.4G246300, Seita.6G165500, Seita.6G015400, Seita.1G125200, Seita.1G347300, Seita.6G104300, Seita.5G309300, Seita.9G086300, Seita.3G087500, Seita.6G158200,
Seita.2G093800, Seita.8G238000, Seita.9G183200, Seita.5G283800, Seita.3G171000, Seita.7G318900, Seita.9G029200, Seita.6G048200, Seita.8G117700, Seita.9G086600, Seita.1G245200, Seita.6G073100, Seita.9G086100, Seita.8G153700, Seita.2G076100, Seita.2G179100, Seita.2G337900, Seita.2G318100, Seita.7G050200, Seita.7G227500, Seita.3G194600, Seita.2G324500, Seita.4G096400, Seita.8G117800, Seita.3G194500,
Seita.5G308200, Seita.6G016600, Seita.9G239700
